Organism: Maribius THAF1, genome GCF_009363795.1 (Alphaproteobacteria); 1 of 27 orthologous groups of one pathway present.

- PilF, Type IV pilus assembly pilotin PilF, contains TPR repeats (COG3063): FIU81_RS13715 (WP_124110535.1, 562 aa)
Not found in this genome: EpsS (COG6003), FimT (COG4970), GspC (COG3031), GspD (COG1450), GspE (COG2804), GspF (COG1459), GspL (COG4972), GspM (COG3166), GspN (COG6001), GspO (COG1989), GspO (COG2165), GspS (COG6002), ComE (COG4796), PulJ (COG4795), PilO (COG3167), FimV (COG3170), PilA (COG4969), PilE (COG4968), PilJ (COG6004), PilT (COG2805), PilV (COG4967), PilW (COG4966), PilX (COG4726), PilY1 (COG3419), PilX2 (COG6006), PilY2 (COG6005)

Pathway or system: Type II secretion/Type IV pili.
